Phospholipid metabolism in Natranaerobius trueperi

Class: Lipid metabolism. Proteins placed by automatic annotation (unreviewed entries).

Member: acyl phosphate:glycerol-3-phosphate acyltransferase (EC 2.3.1.275). Genes: plsY (CDO51_11255, A0A226BVZ5)
  an acyl phosphate + sn-glycerol 3-phosphate = a 1-acyl-sn-glycero-3-phosphate + phosphate [RHEA:34075]
Member: phosphate acyltransferase (EC 2.3.1.274). Genes: plsX (CDO51_04775, A0A226BYR8)
  a fatty acyl-[ACP] + phosphate = an acyl phosphate + holo-[ACP] [RHEA:42292]
